# Secondary metabolism > phenolics > p-coumaroyl-CoA biosynthesis > phenylalanine ammonia lyase activity > phenylalanine ammonia lyase (PAL)

Organism: Gossypium hirsutum
Source: MapMan bin assignment (PLAZA 5.0)

Genes assigned to this bin (14):
- Gohir.D04G112180
- Gohir.D10G212700
- Gohir.D01G203300
- Gohir.D06G073600
- Gohir.A09G148900
- Gohir.A10G204700
- Gohir.D09G144700
- Gohir.A01G214800
- Gohir.D04G112140
- Gohir.A04G073400
- Gohir.A04G073300
- Gohir.D11G343500
- Gohir.A06G074800
- Gohir.A11G324340

Identifier: 9.2.1.1.1
Parent bin: Secondary metabolism > phenolics > p-coumaroyl-CoA biosynthesis > phenylalanine ammonia lyase activity
